Cytoskeleton organisation > nuclear dynamics > nuclear movement
Sorghum bicolor, MapMan bin assignment (PLAZA 5.0)

Identifier: 20.4.2
Parent bin: Cytoskeleton organisation > nuclear dynamics
Child terms with annotated genes: Cytoskeleton organisation > nuclear dynamics > nuclear movement > SUN-WIP cytoskeleton-nucleoskeleton-linker complex (5); Cytoskeleton organisation > nuclear dynamics > nuclear movement > myosin-SUN-WIP adaptor (WIT) (2)

Cytoskeleton organisation > nuclear dynamics > nuclear movement > SUN-WIP cytoskeleton-nucleoskeleton-linker complex (5):
LOC8063762, LOC8067019, LOC8073565, LOC8074513, LOC8077203

Cytoskeleton organisation > nuclear dynamics > nuclear movement > myosin-SUN-WIP adaptor (WIT) (2):
- LOC8058292 (WPP domain-interacting tail-anchored protein 1)
- LOC8077552 (WPP domain-interacting tail-anchored protein 1)
